L-leucine biosynthesis in Cryoendolithus antarcticus

Class: Amino-acid biosynthesis. Proteins placed by automatic annotation (unreviewed entries).

Sub-pathway: L-leucine from 3-methyl-2-oxobutanoate
Step 2 of 4: 3-isopropylmalate dehydratase (EC 4.2.1.33). Genes: B0A48_12033 (A0A1V8STN8), B0A48_09114 (A0A1V8T1R2)
  (2R,3S)-3-isopropylmalate = (2S)-2-isopropylmalate [RHEA:32287]
Step 3 of 4: 3-isopropylmalate dehydrogenase (EC 1.1.1.85). Genes: B0A48_17715 (A0A1V8SAG8), B0A48_09938 (A0A1V8T354), B0A48_08263 (A0A1V8T549), B0A48_00021 (A0A1V8TTG0)
  (2R,3S)-3-isopropylmalate + NAD(+) = 4-methyl-2-oxopentanoate + CO2 + NADH [RHEA:32271]
